Pyridoxine 5'-phosphate biosynthesis in Pseudomonas fluvialis

Class: Cofactor biosynthesis. Proteins placed by automatic annotation (unreviewed entries).

Sub-pathway: pyridoxine 5'-phosphate from D-erythrose 4-phosphate
Step 2 of 5: 4-phosphoerythronate dehydrogenase (EC 1.1.1.290). Genes: pdxB (HNP49_001930, A0A7X0ERT5)
  4-phospho-D-erythronate + NAD(+) = (R)-3-hydroxy-2-oxo-4-phosphooxybutanoate + NADH + H(+) [RHEA:18829]
Step 3 of 5: phosphoserine transaminase (EC 2.6.1.52). Genes: serC (HNP49_001978, A0A7X0EUG0)
  4-(phosphooxy)-L-threonine + 2-oxoglutarate = (R)-3-hydroxy-2-oxo-4-phosphooxybutanoate + L-glutamate [RHEA:16573]
  O-phospho-L-serine + 2-oxoglutarate = 3-phosphooxypyruvate + L-glutamate [RHEA:14329]
Step 4 of 5: 4-hydroxythreonine-4-phosphate dehydrogenase (EC 1.1.1.262). Genes: pdxA (HNP49_002748, A0A7X0BW44)
  4-(phosphooxy)-L-threonine + NAD(+) = 3-amino-2-oxopropyl phosphate + CO2 + NADH [RHEA:32275]
Step 5 of 5: pyridoxine 5'-phosphate synthase (EC 2.6.99.2). Genes: pdxJ (HNP49_002292, A0A7X0EUG8)
  3-amino-2-oxopropyl phosphate + 1-deoxy-D-xylulose 5-phosphate = pyridoxine 5'-phosphate + phosphate + 2 H2O + H(+) [RHEA:15265]
